Hopanoid biosynthesis in Paraburkholderia phenazinium

Class: Secondary metabolite biosynthesis. Proteins placed by automatic annotation (unreviewed entries).

Other members. Genes: SAMN05444165_0296 (A0A1N6FNI7)
